EMBL GEMs Cellulophaga tyrosinoxydans DSM 21164: 4 hydroxyphenylacetate catabolism
Organism: Cellulophaga tyrosinoxydans DSM 21164
7 reactions and 1 gene.
The model file names no subsystems; reactions are grouped by the subsystem or pathway that their identifiers have in BiGG, VMH, KEGG or MetaCyc, so a group may be only a fragment of its pathway.

- FADH2 + O2 + 4-Hydroxyphenylacetate => FAD + H2O + 3-4-Dihydroxyphenylacetate in the cytosol. 4 hydroxyphenylacetate 3 monooxygenase FADH2 (EC 1.14.14.9), no gene assigned.
- O2 + 3-4-Dihydroxyphenylacetate => H+ + 2-Hydroxy-5-carboxymethylmuconate-Semialdehyde in the cytosol. 3 4 dihydroxyphenylacetate 2 3 dioxygenase (EC 1.13.11.15), no gene assigned.
- H2O + NAD+ + 2-Hydroxy-5-carboxymethylmuconate-Semialdehyde => 2 H+ + NADH + 5-Carboxymethyl-2-hydroxymuconate in the cytosol. 4 carboxy 2 hydroxymuconate 6 semialdehyde dehydrogenase (EC 1.2.1.60), no gene assigned.
- 5-Carboxymethyl-2-hydroxymuconate => 5-Carboxy-2-oxohept-3-enedioate in the cytosol. 5 carboxymethyl 2 hydroxymuconate delta isomerase (EC 5.3.3.10), no gene assigned.
- H+ + 5-Carboxy-2-oxohept-3-enedioate => CO2 + 2-Hydroxyhepta-2-4-dienedioate in the cytosol. 5 carboxy 2 oxohept 3 enedioate decarboxylation, encoded by WP_084059327.1.
- H2O + 2-Hydroxyhepta-2-4-dienedioate => 4-Hydroxy-2-ketopimelate in the cytosol. 2hh24dd hydratase, no gene assigned.
- 4-Hydroxy-2-ketopimelate => Pyruvate + Succinic semialdehyde in the cytosol. 4h2kpi Lyase (EC 4.1.2.52), no gene assigned.